Glycerophospholipid metabolism in Pseudodonghicola xiamenensis DSM 18339
Subsystem of EMBL GEMs Pseudodonghicola xiamenensis DSM 18339, a genome-scale metabolic model of Pseudodonghicola xiamenensis DSM 18339. It holds 124 reactions and 17 genes.
The model file names no subsystems; reactions are grouped by the subsystem or pathway that their identifiers have in BiGG, VMH, KEGG or MetaCyc, so a group may be only a fragment of its pathway.

reaction | equation | compartment | EC | gene rule | PMID
Acyl-(acyl carrier protein):phosphate acyltransferase (C12:0) | Dodecanoyl-ACP (n-C12:0ACP) + H+ + Phosphate -> Acyl carrier protein + Dodecanoly-phosphate (n-C12:0) | cytosol | - | WP_028092049.1 or (WP_028091986.1 and WP_028092049.1) | -
Acyl-phosphate:glycerol-3-phosphate acyltransferase (C12:0) | Dodecanoly-phosphate (n-C12:0) + Glycerol 3-phosphate -> 1-dodecanoyl-sn-glycerol 3-phosphate + H+ + Phosphate | cytosol | - | WP_028092399.1 | -
1-tetradecanoyl-sn-glycerol 3-phosphate O-acyltransferase (n-C12:0) | 1-dodecanoyl-sn-glycerol 3-phosphate + Dodecanoyl-ACP (n-C12:0ACP) -> Acyl carrier protein + 1,2-didodecanoyl-sn-glycerol 3-phosphate | cytosol | 2.3.1.51 | - | -
CDP-diacylglycerol synthetase (n-C12:0) | CTP + H+ + 1,2-didodecanoyl-sn-glycerol 3-phosphate -> CDP-1,2-didodecanoylglycerol + Diphosphate | cytosol | 2.7.7.41 | WP_028092140.1 | -
Phosphatidylglycerol synthase (n-C12:0) | CDP-1,2-didodecanoylglycerol + Glycerol 3-phosphate -> CMP + H+ + Phosphatidylglycerophosphate (didodecanoyl, n-C12:0) | cytosol | 2.7.8.5 | WP_028092409.1 | -
Phosphatidylglycerol phosphate phosphatase (n-C14:0) | H2O + Phosphatidylglycerophosphate (didodecanoyl, n-C12:0) -> Phosphatidylglycerol (didodecanoyl, n-C12:0) + Phosphate | cytosol | 3.1.3.27 | WP_028092184.1 | -
Phosphatidylserine syntase (n-C12:0) | CDP-1,2-didodecanoylglycerol + L-Serine -> CMP + H+ + Phosphatidylserine (didodecanoyl, n-C12:0) | cytosol | 2.7.8.8 | WP_028092816.1 | -
Phosphatidylserine decarboxylase (n-C12:0) | H+ + Phosphatidylserine (didodecanoyl, n-C12:0) -> CO2 + Phosphatidylethanolamine (didodecanoyl, n-C12:0) | cytosol | 4.1.1.65 | - | -
Phosphatidate phosphatase (n-C12:0) | H2O + 1,2-didodecanoyl-sn-glycerol 3-phosphate -> 1,2-Diacyl-sn-glycerol (didodecanoyl, n-C12:0) + Phosphate | cytosol | - | - | -
Diacylglycerol kinase (n-C12:0) | 1,2-Diacyl-sn-glycerol (didodecanoyl, n-C12:0) + ATP -> ADP + H+ + 1,2-didodecanoyl-sn-glycerol 3-phosphate | cytosol | - | WP_051312080.1 | -
Acyl-(acyl carrier protein):phosphate acyltransferase (C14:0) | H+ + Myristoyl-ACP (n-C14:0ACP) + Phosphate -> Acyl carrier protein + Tetradecanoyl-phosphate (n-C14:0) | cytosol | - | WP_028092049.1 or (WP_028091986.1 and WP_028092049.1) | -
Acyl-phosphate:glycerol-3-phosphate acyltransferase (C14:0) | Glycerol 3-phosphate + Tetradecanoyl-phosphate (n-C14:0) -> 1-tetradecanoyl-sn-glycerol 3-phosphate + H+ + Phosphate | cytosol | - | WP_028092399.1 | -
1-tetradecanoyl-sn-glycerol 3-phosphate O-acyltransferase (n-C14:0) | 1-tetradecanoyl-sn-glycerol 3-phosphate + Myristoyl-ACP (n-C14:0ACP) -> Acyl carrier protein + 1,2-ditetradecanoyl-sn-glycerol 3-phosphate | cytosol | 2.3.1.51 | - | -
CDP-diacylglycerol synthetase (n-C14:0) | CTP + H+ + 1,2-ditetradecanoyl-sn-glycerol 3-phosphate -> CDP-1,2-ditetradecanoylglycerol + Diphosphate | cytosol | 2.7.7.41 | WP_028092140.1 | -
Phosphatidylglycerol synthase (n-C14:0) | CDP-1,2-ditetradecanoylglycerol + Glycerol 3-phosphate -> CMP + H+ + Phosphatidylglycerophosphate (ditetradecanoyl, n-C14:0) | cytosol | - | WP_028092409.1 | -
Phosphatidylglycerol phosphate phosphatase (n-C14:0) | H2O + Phosphatidylglycerophosphate (ditetradecanoyl, n-C14:0) -> Phosphatidylglycerol (ditetradecanoyl, n-C14:0) + Phosphate | cytosol | - | WP_028092184.1 | -
Phosphatidylserine syntase (n-C14:0) | CDP-1,2-ditetradecanoylglycerol + L-Serine -> CMP + H+ + Phosphatidylserine (ditetradecanoyl, n-C14:0) | cytosol | - | WP_028092816.1 | -
Phosphatidylserine decarboxylase (n-C14:0) | H+ + Phosphatidylserine (ditetradecanoyl, n-C14:0) -> CO2 + Phosphatidylethanolamine (ditetradecanoyl, n-C14:0) | cytosol | - | - | -
Phosphatidate phosphatase (n-C14:0) | H2O + 1,2-ditetradecanoyl-sn-glycerol 3-phosphate -> 1,2-Diacyl-sn-glycerol (ditetradecanoyl, n-C14:0) + Phosphate | cytosol | - | - | -
Diacylglycerol kinase (n-C14:0) | 1,2-Diacyl-sn-glycerol (ditetradecanoyl, n-C14:0) + ATP -> ADP + H+ + 1,2-ditetradecanoyl-sn-glycerol 3-phosphate | cytosol | - | WP_051312080.1 | -
Acyl-(acyl carrier protein):phosphate acyltransferase (C14:1) | H+ + Phosphate + Cis-tetradec-7-enoyl-[acyl-carrier protein] (n-C14:1) -> Acyl carrier protein + Tetradecanoyl-phosphate (n-C14:1) | cytosol | - | WP_028092049.1 or (WP_028091986.1 and WP_028092049.1) | -
Acyl-phosphate:glycerol-3-phosphate acyltransferase (C14:1) | Glycerol 3-phosphate + Tetradecanoyl-phosphate (n-C14:1) -> 1-tetradec-7-enoyl-sn-glycerol 3-phosphate + H+ + Phosphate | cytosol | - | WP_028092399.1 | -
1-tetradec-7-enoyl-sn-glycerol 3-phosphate O-acyltransferase (n-C14:1) | 1-tetradec-7-enoyl-sn-glycerol 3-phosphate + Cis-tetradec-7-enoyl-[acyl-carrier protein] (n-C14:1) -> Acyl carrier protein + 1,2-ditetradec-7-enoyl-sn-glycerol 3-phosphate | cytosol | 2.3.1.51 | - | -
CDP-diacylglycerol synthetase (n-C14:1) | CTP + H+ + 1,2-ditetradec-7-enoyl-sn-glycerol 3-phosphate -> CDP-1,2-ditetradec-7-enoylglycerol + Diphosphate | cytosol | 2.7.7.41 | WP_028092140.1 | -
Phosphatidylglycerol synthase (n-C14:1) | CDP-1,2-ditetradec-7-enoylglycerol + Glycerol 3-phosphate -> CMP + H+ + Phosphatidylglycerophosphate (ditetradec-7-enoyl, n-C14:1) | cytosol | - | WP_028092409.1 | -
Phosphatidylglycerol phosphate phosphatase (n-C14:1) | H2O + Phosphatidylglycerophosphate (ditetradec-7-enoyl, n-C14:1) -> Phosphatidylglycerol (ditetradec-7-enoyl, n-C14:1) + Phosphate | cytosol | - | WP_028092184.1 | -
Phosphatidylserine syntase (n-C14:1) | CDP-1,2-ditetradec-7-enoylglycerol + L-Serine -> CMP + H+ + Phosphatidylserine (ditetradec-7-enoyl, n-C14:1) | cytosol | - | WP_028092816.1 | -
Phosphatidylserine decarboxylase (n-C14:1) | H+ + Phosphatidylserine (ditetradec-7-enoyl, n-C14:1) -> CO2 + Phosphatidylethanolamine (ditetradec-7-enoyl, n-C14:1) | cytosol | - | - | -
Acyl-(acyl carrier protein):phosphate acyltransferase (C16:0) | H+ + Palmitoyl-ACP (n-C16:0ACP) + Phosphate -> Acyl carrier protein + Hexadecanoyl-phosphate (n-C16:0) | cytosol | - | WP_028092049.1 or (WP_028091986.1 and WP_028092049.1) | -
Acyl-phosphate:glycerol-3-phosphate acyltransferase (C16:0) | Glycerol 3-phosphate + Hexadecanoyl-phosphate (n-C16:0) -> 1-hexadecanoyl-sn-glycerol 3-phosphate + H+ + Phosphate | cytosol | - | WP_028092399.1 | -
1-hexadecanoyl-sn-glycerol 3-phosphate O-acyltransferase (n-C16:0) | 1-hexadecanoyl-sn-glycerol 3-phosphate + Palmitoyl-ACP (n-C16:0ACP) -> Acyl carrier protein + 1,2-dihexadecanoyl-sn-glycerol 3-phosphate | cytosol | 2.3.1.51 | - | -
CDP-diacylglycerol synthetase (n-C16:0) | CTP + H+ + 1,2-dihexadecanoyl-sn-glycerol 3-phosphate -> CDP-1,2-dihexadecanoylglycerol + Diphosphate | cytosol | 2.7.7.41 | WP_028092140.1 | -
Phosphatidylglycerol synthase (n-C16:0) | CDP-1,2-dihexadecanoylglycerol + Glycerol 3-phosphate -> CMP + H+ + Phosphatidylglycerophosphate (dihexadecanoyl, n-C16:0) | cytosol | 2.7.8.5 | WP_028092409.1 | -
Phosphatidylglycerol phosphate phosphatase (n-C16:0) | H2O + Phosphatidylglycerophosphate (dihexadecanoyl, n-C16:0) -> Phosphatidylglycerol (dihexadecanoyl, n-C16:0) + Phosphate | cytosol | 3.1.3.27 | WP_028092184.1 | -
Phosphatidylserine syntase (n-C16:0) | CDP-1,2-dihexadecanoylglycerol + L-Serine -> CMP + H+ + Phosphatidylserine (dihexadecanoyl, n-C16:0) | cytosol | 2.7.8.8 | WP_028092816.1 | -
Phosphatidylserine decarboxylase (n-C16:0) | H+ + Phosphatidylserine (dihexadecanoyl, n-C16:0) -> CO2 + Phosphatidylethanolamine (dihexadecanoyl, n-C16:0) | cytosol | 4.1.1.65 | WP_028092817.1 | -
Phosphatidate phosphatase (n-C16:0) | H2O + 1,2-dihexadecanoyl-sn-glycerol 3-phosphate -> 1,2-Diacyl-sn-glycerol (dihexadecanoyl, n-C16:0) + Phosphate | cytosol | 3.1.3.4 | - | -
Diacylglycerol kinase (n-C16:0) | 1,2-Diacyl-sn-glycerol (dihexadecanoyl, n-C16:0) + ATP -> ADP + H+ + 1,2-dihexadecanoyl-sn-glycerol 3-phosphate | cytosol | 2.7.1.107 | WP_051312080.1 | -
Acyl-(acyl carrier protein):phosphate acyltransferase (C16:1) | H+ + Cis-hexadec-9-enoyl-[acyl-carrier protein] (n-C16:1) + Phosphate -> Acyl carrier protein + Hexadecanoyl-phosphate (n-C16:1) | cytosol | - | WP_028092049.1 or (WP_028091986.1 and WP_028092049.1) | -
Acyl-phosphate:glycerol-3-phosphate acyltransferase (C16:1) | Glycerol 3-phosphate + Hexadecanoyl-phosphate (n-C16:1) -> 1-hexadec-9-enoyl-sn-glycerol 3-phosphate + H+ + Phosphate | cytosol | - | WP_028092399.1 | -
1-hexadec-7-enoyl-sn-glycerol 3-phosphate O-acyltransferase (n-C16:1) | 1-hexadec-9-enoyl-sn-glycerol 3-phosphate + Cis-hexadec-9-enoyl-[acyl-carrier protein] (n-C16:1) -> Acyl carrier protein + 1,2-dihexadec-9-enoyl-sn-glycerol 3-phosphate | cytosol | 2.3.1.51 | - | -
CDP-diacylglycerol synthetase (n-C16:1) | CTP + H+ + 1,2-dihexadec-9-enoyl-sn-glycerol 3-phosphate -> CDP-1,2-dihexadec-9-enoylglycerol + Diphosphate | cytosol | 2.7.7.41 | WP_028092140.1 | -
Phosphatidylglycerol synthase (n-C16:1) | CDP-1,2-dihexadec-9-enoylglycerol + Glycerol 3-phosphate -> CMP + H+ + Phosphatidylglycerophosphate (dihexadec-9-enoyl, n-C16:1) | cytosol | 2.7.8.5 | WP_028092409.1 | -
Phosphatidylglycerol phosphate phosphatase (n-C16:1) | H2O + Phosphatidylglycerophosphate (dihexadec-9-enoyl, n-C16:1) -> Phosphatidylglycerol (dihexadec-9-enoyl, n-C16:1) + Phosphate | cytosol | 3.1.3.27 | WP_028092184.1 | -
Phosphatidylserine syntase (n-C16:1) | CDP-1,2-dihexadec-9-enoylglycerol + L-Serine -> CMP + H+ + Phosphatidylserine (dihexadec-9-enoyl, n-C16:1) | cytosol | 2.7.8.8 | WP_028092816.1 | -
Phosphatidylserine decarboxylase (n-C16:1) | H+ + Phosphatidylserine (dihexadec-9-enoyl, n-C16:1) -> CO2 + Phosphatidylethanolamine (dihexadec-9enoyl, n-C16:1) | cytosol | 4.1.1.65 | - | -
Acyl-(acyl carrier protein):phosphate acyltransferase (C18:0) | H+ + Octadecanoyl-ACP (n-C18:0ACP) + Phosphate -> Acyl carrier protein + Octadecanoyl-phosphate (n-C18:0) | cytosol | - | WP_028092049.1 or (WP_028091986.1 and WP_028092049.1) | -
Acyl-phosphate:glycerol-3-phosphate acyltransferase (C18:0) | Glycerol 3-phosphate + Octadecanoyl-phosphate (n-C18:0) -> 1-octadecanoyl-sn-glycerol 3-phosphate + H+ + Phosphate | cytosol | - | WP_028092399.1 | -
1-octadecanoyl-sn-glycerol 3-phosphate O-acyltransferase (n-C18:0) | 1-octadecanoyl-sn-glycerol 3-phosphate + Octadecanoyl-ACP (n-C18:0ACP) -> Acyl carrier protein + 1,2-dioctadecanoyl-sn-glycerol 3-phosphate | cytosol | 2.3.1.51 | - | -
CDP-diacylglycerol synthetase (n-C18:0) | CTP + H+ + 1,2-dioctadecanoyl-sn-glycerol 3-phosphate -> CDP-1,2-dioctadecanoylglycerol + Diphosphate | cytosol | 2.7.7.41 | WP_028092140.1 | -
Phosphatidylglycerol synthase (n-C18:0) | CDP-1,2-dioctadecanoylglycerol + Glycerol 3-phosphate -> CMP + H+ + Phosphatidylglycerophosphate (dioctadecanoyl, n-C18:0) | cytosol | 2.7.8.5 | WP_028092409.1 | -
Phosphatidylglycerol phosphate phosphatase (n-C18:0) | H2O + Phosphatidylglycerophosphate (dioctadecanoyl, n-C18:0) -> Phosphatidylglycerol (dioctadecanoyl, n-C18:0) + Phosphate | cytosol | 3.1.3.27 | WP_028092184.1 | -
Phosphatidylserine syntase (n-C18:0) | CDP-1,2-dioctadecanoylglycerol + L-Serine -> CMP + H+ + Phosphatidylserine (dioctadecanoyl, n-C18:0) | cytosol | 2.7.8.8 | WP_028092816.1 | -
Phosphatidylserine decarboxylase (n-C18:0) | H+ + Phosphatidylserine (dioctadecanoyl, n-C18:0) -> CO2 + Phosphatidylethanolamine (dioctadecanoyl, n-C18:0) | cytosol | 4.1.1.65 | WP_028092817.1 | -
Phosphatidate phosphatase (n-C18:0) | H2O + 1,2-dioctadecanoyl-sn-glycerol 3-phosphate -> 1,2-Diacyl-sn-glycerol (dioctadecanoyl, n-C18:0) + Phosphate | cytosol | - | - | -
Diacylglycerol kinase (n-C18:0) | 1,2-Diacyl-sn-glycerol (dioctadecanoyl, n-C18:0) + ATP -> ADP + H+ + 1,2-dioctadecanoyl-sn-glycerol 3-phosphate | cytosol | - | WP_051312080.1 | -
Acyl-(acyl carrier protein):phosphate acyltransferase (C18:1) | H+ + Cis-octadec-11-enoyl-[acyl-carrier protein] (n-C18:1) + Phosphate -> Acyl carrier protein + Octadecanoyl-phosphate (n-C18:1) | cytosol | - | WP_028092049.1 or (WP_028091986.1 and WP_028092049.1) | -
Acyl-phosphate:glycerol-3-phosphate acyltransferase (C18:1) | Glycerol 3-phosphate + Octadecanoyl-phosphate (n-C18:1) -> 1-octadec-11-enoyl-sn-glycerol 3-phosphate + H+ + Phosphate | cytosol | - | WP_028092399.1 | -
1-octadec-7-enoyl-sn-glycerol 3-phosphate O-acyltransferase (n-C18:1) | 1-octadec-11-enoyl-sn-glycerol 3-phosphate + Cis-octadec-11-enoyl-[acyl-carrier protein] (n-C18:1) -> Acyl carrier protein + 1,2-dioctadec-11-enoyl-sn-glycerol 3-phosphate | cytosol | 2.3.1.51 | - | -
CDP-diacylglycerol synthetase (n-C18:1) | CTP + H+ + 1,2-dioctadec-11-enoyl-sn-glycerol 3-phosphate -> CDP-1,2-dioctadec-11-enoylglycerol + Diphosphate | cytosol | 2.7.7.41 | WP_028092140.1 | -
Phosphatidylglycerol synthase (n-C18:1) | CDP-1,2-dioctadec-11-enoylglycerol + Glycerol 3-phosphate -> CMP + H+ + Phosphatidylglycerophosphate (dioctadec-11-enoyl, n-C18:1) | cytosol | 2.7.8.5 | WP_028092409.1 | -
Phosphatidylglycerol phosphate phosphatase (n-C18:1) | H2O + Phosphatidylglycerophosphate (dioctadec-11-enoyl, n-C18:1) -> Phosphatidylglycerol (dioctadec-11-enoyl, n-C18:1) + Phosphate | cytosol | 3.1.3.27 | WP_028092184.1 | -
Phosphatidylserine syntase (n-C18:1) | CDP-1,2-dioctadec-11-enoylglycerol + L-Serine -> CMP + H+ + Phosphatidylserine (dioctadec-11-enoyl, n-C18:1) | cytosol | 2.7.8.8 | WP_028092816.1 | -
Phosphatidylserine decarboxylase (n-C18:1) | H+ + Phosphatidylserine (dioctadec-11-enoyl, n-C18:1) -> CO2 + Phosphatidylethanolamine (dioctadec-11-enoyl, n-C18:1) | cytosol | 4.1.1.65 | - | -
Phosphatidate phosphatase (n-C18:1) | H2O + 1,2-dioctadec-11-enoyl-sn-glycerol 3-phosphate -> 1,2-Diacyl-sn-glycerol (dioctadec-11-enoyl, n-C18:1) + Phosphate | cytosol | - | - | -
Diacylglycerol kinase (n-C18:1) | 1,2-Diacyl-sn-glycerol (dioctadec-11-enoyl, n-C18:1) + ATP -> ADP + H+ + 1,2-dioctadec-11-enoyl-sn-glycerol 3-phosphate | cytosol | - | WP_051312080.1 | -
Diacylglycerol kinase (n-C14:1) | 1,2-Diacyl-sn-glycerol (ditetradec-7-enoyl, n-C14:1) + ATP -> ADP + H+ + 1,2-ditetradec-7-enoyl-sn-glycerol 3-phosphate | cytosol | - | WP_051312080.1 | -
Glycerophosphodiester phosphodiesterase (Glycerophosphocholine) | Sn-Glycero-3-phosphocholine + H2O -> Choline + Glycerol 3-phosphate + H+ | cytosol | 3.1.4.46 | WP_028092476.1 or WP_051312658.1 | -
Glycerol-3-phosphate dehydrogenase (NAD) | Glycerol 3-phosphate + NAD+ <-> Dihydroxyacetone phosphate + H+ + NADH | cytosol | 1.1.1.94 | WP_028092788.1 or WP_051312297.1 | -
Glycerol-3-phosphate dehydrogenase (NADP) | Dihydroxyacetone phosphate + H+ + NADPH -> Glycerol 3-phosphate + NADP+ | cytosol | 1.1.1.94 | WP_028092788.1 | -
Glycerophosphodiester phosphodiesterase (Glycerophosphoserine) | Glycerophosphoserine + H2O -> Glycerol 3-phosphate + H+ + L-Serine | cytosol | 3.1.4.46 | WP_028092476.1 | -
Glycerophosphodiester phosphodiesterase (Glycerophosphoglycerol) | Glycerophosphoglycerol + H2O -> Glycerol + Glycerol 3-phosphate + H+ | cytosol | 3.1.4.46 | WP_028092476.1 or WP_051312658.1 | -
Glycerophosphodiester phosphodiesterase (Glycerophosphoinositol) | Sn-Glycero-3-phospho-1-inositol + H2O -> Glycerol 3-phosphate + H+ + Myo-Inositol | cytosol | 3.1.4.44 | WP_028092476.1 | -
Lysophospholipase L2 (2-acylglycerophosphoethanolamine, n-C16:0) | 2-Acyl-sn-glycero-3-phosphoethanolamine (n-C16:0) + H2O -> Sn-Glycero-3-phosphoethanolamine + H+ + Hexadecanoate (n-C16:0) | cytosol | 3.1.1.5 | WP_028092981.1 | -
Glycerophosphodiester phosphodiesterase (Glycerophosphoethanolamine) | Sn-Glycero-3-phosphoethanolamine + H2O -> Ethanolamine + Glycerol 3-phosphate + H+ | cytosol | 3.1.4.46 | WP_028092476.1 or WP_028092994.1 or WP_051312658.1 | -
Lysophospholipase L2 (2-acylglycerophosphoethanolamine, n-C18:0) | 2-Acyl-sn-glycero-3-phosphoethanolamine (n-C18:0) + H2O -> Sn-Glycero-3-phosphoethanolamine + H+ + Octadecanoate (n-C18:0) | cytosol | 3.1.1.5 | WP_028092981.1 | -
Phosphatidate phosphatase (periplasmic, n-C14:1) | H2O + 1,2-ditetradec-7-enoyl-sn-glycerol 3-phosphate -> 1,2-Diacyl-sn-glycerol (ditetradec-7-enoyl, n-C14:1) + Phosphate | periplasm | - | - | -
Phosphatidylglycerol phosphate phosphatase (periplasm, n-C14:0) | H2O + Phosphatidylglycerophosphate (didodecanoyl, n-C12:0) -> Phosphatidylglycerol (didodecanoyl, n-C12:0) + Phosphate | periplasm | 3.1.3.27 | WP_028092184.1 | -
Cardiolipin synthase (periplasmic, n-C12:0) | 2 Phosphatidylglycerol (didodecanoyl, n-C12:0) <-> Cardiolipin (tetradodecanoyl, n-C12:0) + Glycerol | periplasm | - | WP_028092288.1 | -
Cardiolipin hydrolase (periplasm, n-C12:0) | Cardiolipin (tetradodecanoyl, n-C12:0) + H2O -> H+ + 1,2-didodecanoyl-sn-glycerol 3-phosphate + Phosphatidylglycerol (didodecanoyl, n-C12:0) | periplasm | - | - | -
Phospholipase A2 (phosphatidate, n-C12:0) (periplasm) | H2O + 1,2-didodecanoyl-sn-glycerol 3-phosphate -> 1-dodecanoyl-sn-glycerol 3-phosphate + Dodecanoate (n-C12:0) + H+ | periplasm | 3.1.1.4 | - | -
Lysophospholipase L1 (2-acylglycerophosphotidate, n-C12:0) (periplasm) | 1-dodecanoyl-sn-glycerol 3-phosphate + H2O -> Dodecanoate (n-C12:0) + Glycerol 3-phosphate + H+ | periplasm | 3.1.1.5 | WP_028093202.1 | -
Cardiolipin synthase (periplasmic, n-C16:0) | 2 Phosphatidylglycerol (dihexadecanoyl, n-C16:0) <-> Cardiolipin (tetrahexadecanoyl, n-C16:0) + Glycerol | periplasm | - | WP_028092288.1 | -
Cardiolipin hydrolase (periplasm, n-C16:0) | Cardiolipin (tetrahexadecanoyl, n-C16:0) + H2O -> H+ + 1,2-dihexadecanoyl-sn-glycerol 3-phosphate + Phosphatidylglycerol (dihexadecanoyl, n-C16:0) | periplasm | - | - | -
Phospholipase A2 (phosphatidate, n-C16:0) (periplasm) | H2O + 1,2-dihexadecanoyl-sn-glycerol 3-phosphate -> 1-hexadecanoyl-sn-glycerol 3-phosphate + H+ + Hexadecanoate (n-C16:0) | periplasm | 3.1.1.4 | - | -
Lysophospholipase L1 (2-acylglycerophosphotidate, n-C16:0) (periplasm) | 1-hexadecanoyl-sn-glycerol 3-phosphate + H2O -> Glycerol 3-phosphate + H+ + Hexadecanoate (n-C16:0) | periplasm | 3.1.1.5 | WP_028093202.1 | -
Cardiolipin synthase (periplasmic, n-C16:1) | 2 Phosphatidylglycerol (dihexadec-9-enoyl, n-C16:1) <-> Cardiolipin (tetrahexadec-9-enoyl, n-C16:1) + Glycerol | periplasm | - | WP_028092288.1 | -
Cardiolipin hydrolase (periplasm, n-C16:1) | Cardiolipin (tetrahexadec-9-enoyl, n-C16:1) + H2O -> H+ + 1,2-dihexadec-9-enoyl-sn-glycerol 3-phosphate + Phosphatidylglycerol (dihexadec-9-enoyl, n-C16:1) | periplasm | - | - | -
Phospholipase A2 (phosphatidate, n-C16:1) (periplasm) | H2O + 1,2-dihexadec-9-enoyl-sn-glycerol 3-phosphate -> 1-hexadec-9-enoyl-sn-glycerol 3-phosphate + H+ + Hexadecenoate (n-C16:1) | periplasm | - | - | -
Lysophospholipase L1 (2-acylglycerophosphotidate, n-C16:1) (periplasm) | 1-hexadec-9-enoyl-sn-glycerol 3-phosphate + H2O -> Glycerol 3-phosphate + H+ + Hexadecenoate (n-C16:1) | periplasm | - | WP_028093202.1 | -
Cardiolipin synthase (periplasmic, n-C18:0) | 2 Phosphatidylglycerol (dioctadecanoyl, n-C18:0) <-> Cardiolipin (tetraoctadecanoyl, n-C18:0) + Glycerol | periplasm | - | WP_028092288.1 | -
Cardiolipin hydrolase (periplasm, n-C18:0) | Cardiolipin (tetraoctadecanoyl, n-C18:0) + H2O -> H+ + 1,2-dioctadecanoyl-sn-glycerol 3-phosphate + Phosphatidylglycerol (dioctadecanoyl, n-C18:0) | periplasm | - | - | -
Phospholipase A2 (phosphatidate, n-C18:0) (periplasm) | H2O + 1,2-dioctadecanoyl-sn-glycerol 3-phosphate -> 1-octadecanoyl-sn-glycerol 3-phosphate + H+ + Octadecanoate (n-C18:0) | periplasm | 3.1.1.4 | - | -
Lysophospholipase L1 (2-acylglycerophosphotidate, n-C18:0) (periplasm) | 1-octadecanoyl-sn-glycerol 3-phosphate + H2O -> Glycerol 3-phosphate + H+ + Octadecanoate (n-C18:0) | periplasm | 3.1.1.5 | WP_028093202.1 | -
Cardiolipin synthase (periplasmic, n-C18:1) | 2 Phosphatidylglycerol (dioctadec-11-enoyl, n-C18:1) <-> Cardiolipin (tetraoctadec-11-enoyl, n-C18:1) + Glycerol | periplasm | - | WP_028092288.1 | -
Cardiolipin hydrolase (periplasm, n-C18:1) | Cardiolipin (tetraoctadec-11-enoyl, n-C18:1) + H2O -> H+ + 1,2-dioctadec-11-enoyl-sn-glycerol 3-phosphate + Phosphatidylglycerol (dioctadec-11-enoyl, n-C18:1) | periplasm | - | - | -
Phospholipase A2 (phosphatidate, n-C18:1) (periplasm) | H2O + 1,2-dioctadec-11-enoyl-sn-glycerol 3-phosphate -> 1-octadec-11-enoyl-sn-glycerol 3-phosphate + H+ + Octadecenoate (n-C18:1) | periplasm | - | - | -
Lysophospholipase L1 (2-acylglycerophosphotidate, n-C18:1) (periplasm) | 1-octadec-11-enoyl-sn-glycerol 3-phosphate + H2O -> Glycerol 3-phosphate + H+ + Octadecenoate (n-C18:1) | periplasm | - | WP_028093202.1 | -
Phosphatidylglycerol phosphate phosphatase (periplasm, n-C14:0) | H2O + Phosphatidylglycerophosphate (ditetradecanoyl, n-C14:0) -> Phosphatidylglycerol (ditetradecanoyl, n-C14:0) + Phosphate | periplasm | - | WP_028092184.1 | -
Phospholipase A2 (phosphatidylglycerol, n-C14:0) (periplasm) | H2O + Phosphatidylglycerol (ditetradecanoyl, n-C14:0) -> 1-Acyl-sn-glycero-3-phosphoglycerol (n-C14:0) + H+ + Tetradecanoate (n-C14:0) | periplasm | - | - | -
Lysophospholipase L1 (2-acylglycerophosphoglycerol, n-C14:0) (periplasm) | 1-Acyl-sn-glycero-3-phosphoglycerol (n-C14:0) + H2O -> Glycerophosphoglycerol + H+ + Tetradecanoate (n-C14:0) | periplasm | - | WP_028093202.1 | -
Phosphatidylglycerol phosphate phosphatase (periplasm, n-C14:1) | H2O + Phosphatidylglycerophosphate (ditetradec-7-enoyl, n-C14:1) -> Phosphatidylglycerol (ditetradec-7-enoyl, n-C14:1) + Phosphate | periplasm | - | WP_028092184.1 | -
Phospholipase A2 (phosphatidylglycerol, n-C14:1) (periplasm) | H2O + Phosphatidylglycerol (ditetradec-7-enoyl, n-C14:1) -> 1-Acyl-sn-glycero-3-phosphoglycerol (n-C14:1) + H+ + Tetradecenoate (n-C14:1) | periplasm | - | - | -
Lysophospholipase L1 (2-acylglycerophosphoglycerol, n-C14:1) (periplasm) | 1-Acyl-sn-glycero-3-phosphoglycerol (n-C14:1) + H2O -> Glycerophosphoglycerol + H+ + Tetradecenoate (n-C14:1) | periplasm | - | WP_028093202.1 | -
Phosphatidylglycerol phosphate phosphatase (periplasm, n-C16:0) | H2O + Phosphatidylglycerophosphate (dihexadecanoyl, n-C16:0) -> Phosphatidylglycerol (dihexadecanoyl, n-C16:0) + Phosphate | periplasm | 3.1.3.27 | WP_028092184.1 | -
Phosphatidylglycerol phosphate phosphatase (periplasm, n-C16:1) | H2O + Phosphatidylglycerophosphate (dihexadec-9-enoyl, n-C16:1) -> Phosphatidylglycerol (dihexadec-9-enoyl, n-C16:1) + Phosphate | periplasm | 3.1.3.27 | WP_028092184.1 | -
Phosphatidylglycerol phosphate phosphatase (periplasm, n-C18:0) | H2O + Phosphatidylglycerophosphate (dioctadecanoyl, n-C18:0) -> Phosphatidylglycerol (dioctadecanoyl, n-C18:0) + Phosphate | periplasm | 3.1.3.27 | WP_028092184.1 | -
Phosphatidylglycerol phosphate phosphatase (periplasm, n-C18:1) | H2O + Phosphatidylglycerophosphate (dioctadec-11-enoyl, n-C18:1) -> Phosphatidylglycerol (dioctadec-11-enoyl, n-C18:1) + Phosphate | periplasm | 3.1.3.27 | WP_028092184.1 | -
Phospholipase A2 (phosphatidate, n-C14:0) (periplasm) | H2O + 1,2-ditetradecanoyl-sn-glycerol 3-phosphate -> 1-tetradecanoyl-sn-glycerol 3-phosphate + H+ + Tetradecanoate (n-C14:0) | periplasm | 3.1.1.4 | - | -
Lysophospholipase L1 (2-acylglycerophosphotidate, n-C14:0) (periplasm) | 1-tetradecanoyl-sn-glycerol 3-phosphate + H2O -> Glycerol 3-phosphate + H+ + Tetradecanoate (n-C14:0) | periplasm | 3.1.1.5 | WP_028093202.1 | -
Phospholipase A2 (phosphatidylethanolamine, n-C12:0) (periplasm) | H2O + Phosphatidylethanolamine (didodecanoyl, n-C12:0) -> 1-Acyl-sn-glycero-3-phosphoethanolamine (n-C12:0) + Dodecanoate (n-C12:0) + H+ | periplasm | - | - | -
Lysophospholipase L1 (2-acylglycerophosphoethanolamine, n-C12:0) (periplasm) | 1-Acyl-sn-glycero-3-phosphoethanolamine (n-C12:0) + H2O -> Dodecanoate (n-C12:0) + Sn-Glycero-3-phosphoethanolamine + H+ | periplasm | - | WP_028093202.1 | -
Phospholipase A2 (phosphatidylethanolamine, n-C14:0) (periplasm) | H2O + Phosphatidylethanolamine (ditetradecanoyl, n-C14:0) -> 1-Acyl-sn-glycero-3-phosphoethanolamine (n-C14:0) + H+ + Tetradecanoate (n-C14:0) | periplasm | - | - | -
Lysophospholipase L1 (2-acylglycerophosphoethanolamine, n-C14:0) (periplasm) | 1-Acyl-sn-glycero-3-phosphoethanolamine (n-C14:0) + H2O -> Sn-Glycero-3-phosphoethanolamine + H+ + Tetradecanoate (n-C14:0) | periplasm | - | WP_028093202.1 | -
Phospholipase A2 (phosphatidylethanolamine, n-C14:1) (periplasm) | H2O + Phosphatidylethanolamine (ditetradec-7-enoyl, n-C14:1) -> 1-Acyl-sn-glycero-3-phosphoethanolamine (n-C14:1) + H+ + Tetradecenoate (n-C14:1) | periplasm | - | - | -
Lysophospholipase L1 (2-acylglycerophosphoethanolamine, n-C14:1) (periplasm) | 1-Acyl-sn-glycero-3-phosphoethanolamine (n-C14:1) + H2O -> Sn-Glycero-3-phosphoethanolamine + H+ + Tetradecenoate (n-C14:1) | periplasm | - | WP_028093202.1 | -
Phospholipase A2 (phosphatidylethanolamine, n-C16:0) (periplasm) | H2O + Phosphatidylethanolamine (dihexadecanoyl, n-C16:0) -> 1-Acyl-sn-glycero-3-phosphoethanolamine (n-C16:0) + H+ + Hexadecanoate (n-C16:0) | periplasm | - | - | -
Lysophospholipase L1 (2-acylglycerophosphoethanolamine, n-C16:0) (periplasm) | 1-Acyl-sn-glycero-3-phosphoethanolamine (n-C16:0) + H2O -> Sn-Glycero-3-phosphoethanolamine + H+ + Hexadecanoate (n-C16:0) | periplasm | - | WP_028093202.1 | -
Phospholipase A2 (phosphatidylethanolamine, n-C16:1) (periplasm) | H2O + Phosphatidylethanolamine (dihexadec-9enoyl, n-C16:1) -> 1-Acyl-sn-glycero-3-phosphoethanolamine (n-C16:1) + H+ + Hexadecenoate (n-C16:1) | periplasm | - | - | -
Lysophospholipase L1 (2-acylglycerophosphoethanolamine, n-C16:1) (periplasm) | 1-Acyl-sn-glycero-3-phosphoethanolamine (n-C16:1) + H2O -> Sn-Glycero-3-phosphoethanolamine + H+ + Hexadecenoate (n-C16:1) | periplasm | - | WP_028093202.1 | -
Phospholipase A2 (phosphatidylethanolamine, n-C18:0) (periplasm) | H2O + Phosphatidylethanolamine (dioctadecanoyl, n-C18:0) -> 1-Acyl-sn-glycero-3-phosphoethanolamine (n-C18:0) + H+ + Octadecanoate (n-C18:0) | periplasm | - | - | -
Lysophospholipase L1 (2-acylglycerophosphoethanolamine, n-C18:0) (periplasm) | 1-Acyl-sn-glycero-3-phosphoethanolamine (n-C18:0) + H2O -> Sn-Glycero-3-phosphoethanolamine + H+ + Octadecanoate (n-C18:0) | periplasm | - | WP_028093202.1 | -
Phospholipase A2 (phosphatidylethanolamine, n-C18:1) (periplasm) | H2O + Phosphatidylethanolamine (dioctadec-11-enoyl, n-C18:1) -> 1-Acyl-sn-glycero-3-phosphoethanolamine (n-C18:1) + H+ + Octadecenoate (n-C18:1) | periplasm | - | - | -
Lysophospholipase L1 (2-acylglycerophosphoethanolamine, n-C18:1) (periplasm) | 1-Acyl-sn-glycero-3-phosphoethanolamine (n-C18:1) + H2O -> Sn-Glycero-3-phosphoethanolamine + H+ + Octadecenoate (n-C18:1) | periplasm | - | WP_028093202.1 | -